7-cyano-7-deazaguanine biosynthesis in Lysobacter concretionis Ko07 = DSM 16239

Class: Purine metabolism. Proteins placed by automatic annotation (unreviewed entries).

Member: 6-carboxytetrahydropterin synthase (EC 4.1.2.50). Genes: N792_12465 (A0A0A0ELL8)
  7,8-dihydroneopterin 3'-triphosphate + H2O = 6-carboxy-5,6,7,8-tetrahydropterin + triphosphate + acetaldehyde + 2 H(+) [RHEA:27966]
Member: 7-carboxy-7-deazaguanine synthase (EC 4.3.99.3). Genes: queE (N792_02290, A0A0A0ESE5)
  6-carboxy-5,6,7,8-tetrahydropterin + H(+) = 7-carboxy-7-carbaguanine + NH4(+) [RHEA:27974]
Member: 7-cyano-7-deazaguanine synthase (EC 6.3.4.20). Genes: queC (N792_02295, A0A0A0ERG2)
  7-carboxy-7-carbaguanine + NH4(+) + 2 ATP = 7-cyano-7-carbaguanine + 2 AMP + 2 diphosphate + 2 H(+) [RHEA:27982]
